Organism: Xylanibacter rarus. Proteins placed by automatic annotation (unreviewed entries).

Sub-pathway: (S)-dihydroorotate from bicarbonate
Step 1 of 3: carbamoyl-phosphate synthase (glutamine-hydrolyzing) (EC 6.3.5.5); glutaminase (EC 3.5.1.2). Genes: carA (ACU52_08285, A0A8E1UQV8)
  hydrogencarbonate + L-glutamine + 2 ATP + H2O = carbamoyl phosphate + L-glutamate + 2 ADP + phosphate + 2 H(+) [RHEA:18633]
  L-glutamine + H2O = L-glutamate + NH4(+) [RHEA:15889]
Step 2 of 3: aspartate carbamoyltransferase (EC 2.1.3.2). Genes: pyrB (ACU52_10725, A0A8E1QWW0)
  carbamoyl phosphate + L-aspartate = N-carbamoyl-L-aspartate + phosphate + H(+) [RHEA:20013]

Sub-pathway: UMP from orotate
Step 1 of 2: orotate phosphoribosyltransferase (EC 2.4.2.10). Genes: pyrE (ACU52_12070, A0A8E1QW74)
  orotidine 5'-phosphate + diphosphate = orotate + 5-phospho-alpha-D-ribose 1-diphosphate [RHEA:10380]
Step 2 of 2: orotidine-5'-phosphate decarboxylase (EC 4.1.1.23). Genes: pyrF (ACU52_07570, A0A8E1QYZ8)
  orotidine 5'-phosphate + H(+) = UMP + CO2 [RHEA:11596]

Not placed at a step:
Member. Genes: pyrD (ACU52_02790, A0A8E1QYT5)
  (S)-dihydroorotate + A = orotate + AH2 [RHEA:18073]

Pathway: UMP biosynthesis via de novo pathway (pyrimidine metabolism) in Xylanibacter rarus.
